Phosphatidylglycerol biosynthesis in Flavimaricola marinus

Class: Phospholipid metabolism. Proteins placed by automatic annotation (unreviewed entries).

Sub-pathway: phosphatidylglycerol from CDP-diacylglycerol
Step 2 of 2: phosphatidylglycerophosphatase (EC 3.1.3.27). Genes: pgpA (LOM8899_01517, A0A238LCR8)
  a 1,2-diacyl-sn-glycero-3-phospho-(1'-sn-glycero-3'-phosphate) + H2O = a 1,2-diacyl-sn-glycero-3-phospho-(1'-sn-glycerol) + phosphate [RHEA:33751]
